Organism: Olea europaea
Source: MapMan bin assignment (PLAZA 5.0)

Benzoyl-CoA ligase (3):
Oeu002681.1, Oeu041415.1, Oeu012324.1

MapMan bin: Clade-specific metabolism > Brassicaceae > glucosinolate biosynthesis > secondary modifications
Identifier: 30.1.1.10
Parent bin: Clade-specific metabolism > Brassicaceae > glucosinolate biosynthesis
Child terms with annotated genes: Clade-specific metabolism > Brassicaceae > glucosinolate biosynthesis > secondary modifications > benzoyl-CoA ligase (BZO1) (3)
